Fatty acid synthesis in Vibrio shilonii AK1
Subsystem of AGORA2 Vibrio shilonii AK1, a genome-scale metabolic model of Vibrio shilonii AK1, version 2.01. It holds 111 reactions and 17 genes.

reaction | equation | compartment | EC | gene rule | PMID
ECOAH12: 3-hydroxyacyl-CoA dehydratase (3-hydroxyisobutyryl-CoA) | 2-Methylprop-2-enoyl-CoA + H2O -> (S)-3-Hydroxyisobutyryl-CoA | cytosol | 4.2.1.17 | (Vibrio_shilonii_AK1__.RAST.CDS.1335 or Vibrio_shilonii_AK1__.RAST.CDS.1334) or (Vibrio_shilonii_AK1__.RAST.CDS.4361 or Vibrio_shilonii_AK1__.RAST.CDS.4485 or Vibrio_shilonii_AK1__.RAST.CDS.675) | -
ECOAH1R: 3-hydroxyacyl-CoA ((R)-3-hydroxybutanoyl-CoA) | (R)-3-hydroxybutanoyl-CoA(4-) <-> crotonoyl-CoA(4-) + H2O | cytosol | 4.2.1.55 | Vibrio_shilonii_AK1__.RAST.CDS.4389 | -
ECOAH1: 3-hydroxyacyl-CoA dehydratase (3-hydroxybutanoyl-CoA) | (S)-3-hydroxybutanoyl-CoA(4-) <-> crotonoyl-CoA(4-) + H2O | cytosol | 4.2.1.17 | Vibrio_shilonii_AK1__.RAST.CDS.4485 or Vibrio_shilonii_AK1__.RAST.CDS.675 or Vibrio_shilonii_AK1__.RAST.CDS.4361 | -
ECOAH9: 2-Methylprop-2-enoyl-CoA (2-Methylbut-2-enoyl-CoA) | 2-methylcrotonoyl-CoA(4-) + H2O <-> (2S,3S)-3-hydroxy-2-methylbutanoyl-CoA(4-) | cytosol | 4.2.1.17 | (Vibrio_shilonii_AK1__.RAST.CDS.4485 or Vibrio_shilonii_AK1__.RAST.CDS.675 or Vibrio_shilonii_AK1__.RAST.CDS.4361) or (Vibrio_shilonii_AK1__.RAST.CDS.1334 or Vibrio_shilonii_AK1__.RAST.CDS.1335) | -
HACD9: 3-hydroxyacyl-CoA dehydrogenase (2-Methylacetoacetyl-CoA) | (2S,3S)-3-hydroxy-2-methylbutanoyl-CoA(4-) + NAD+ <-> 2-methylacetoacetyl-CoA(4-) + H+ + NADH | cytosol | 1.1.1.35 | (Vibrio_shilonii_AK1__.RAST.CDS.675 or Vibrio_shilonii_AK1__.RAST.CDS.4485) and (Vibrio_shilonii_AK1__.RAST.CDS.1335 or Vibrio_shilonii_AK1__.RAST.CDS.1334) | -
FACOAL140i: Fatty-Acid- Coenzyme A Ligase (Tetradecanoate) | ATP + CoA + tetradecanoate (n-C14:0) -> AMP + Diphosphate + Tetradecanoyl-CoA (n-C14:0CoA) | cytosol | 6.2.1.3 | Vibrio_shilonii_AK1__.RAST.CDS.2771 or Vibrio_shilonii_AK1__.RAST.CDS.3028 or Vibrio_shilonii_AK1__.RAST.CDS.1445 or Vibrio_shilonii_AK1__.RAST.CDS.1682 | -
FACOAL160i: C160 Fatty Acid Activation | ATP + CoA + Hexadecanoate (n-C16:0) -> AMP + Palmitoyl-CoA (n-C16:0CoA) + Diphosphate | cytosol | 6.2.1.3 | Vibrio_shilonii_AK1__.RAST.CDS.3028 or Vibrio_shilonii_AK1__.RAST.CDS.1445 or Vibrio_shilonii_AK1__.RAST.CDS.2771 or Vibrio_shilonii_AK1__.RAST.CDS.1682 | -
FACOAL161: Fatty-Acid- Coenzyme A Ligase (Hexadecenoate) | ATP + CoA + Hexadecenoate (n-C16:1) <-> AMP + Hexadecenoyl-CoA (n-C16:1CoA) + Diphosphate | cytosol | - | Vibrio_shilonii_AK1__.RAST.CDS.1445 or Vibrio_shilonii_AK1__.RAST.CDS.3028 or Vibrio_shilonii_AK1__.RAST.CDS.2771 or Vibrio_shilonii_AK1__.RAST.CDS.1682 | -
FACOAL180i: C180 Fatty Acid Activation | ATP + CoA + octadecanoate (n-C18:0) -> AMP + Diphosphate + Stearoyl-CoA (n-C18:0CoA) | cytosol | 6.2.1.3 | Vibrio_shilonii_AK1__.RAST.CDS.1682 or Vibrio_shilonii_AK1__.RAST.CDS.1445 or Vibrio_shilonii_AK1__.RAST.CDS.3028 or Vibrio_shilonii_AK1__.RAST.CDS.2771 | -
FACOAL181i: C181 Fatty Acid Activation | ATP + CoA + octadecenoate (n-C18:1) -> AMP + Octadecenoyl-CoA (n-C18:1CoA) + Diphosphate | cytosol | 6.2.1.3 | Vibrio_shilonii_AK1__.RAST.CDS.1445 or Vibrio_shilonii_AK1__.RAST.CDS.3028 or Vibrio_shilonii_AK1__.RAST.CDS.2771 or Vibrio_shilonii_AK1__.RAST.CDS.1682 | -
FACOALAI15: fatty-acid--CoA ligase (ANTEISO15) | ATP + CoA + Fatty acid (Anteiso-C15:0) <-> fa4coa,Anteiso-C15:0 CoA Anteisopentadecanoyl-CoA + AMP + Diphosphate | cytosol | 6.2.1.3 | Vibrio_shilonii_AK1__.RAST.CDS.2771 or Vibrio_shilonii_AK1__.RAST.CDS.1445 or Vibrio_shilonii_AK1__.RAST.CDS.3028 or Vibrio_shilonii_AK1__.RAST.CDS.1682 | -
FACOALAI17: fatty-acid--CoA ligase (ANTEISO17) | ATP + CoA + Fatty acid (Anteiso-C17:0) <-> fa12coa,Anteiso-C17:0 CoA Anteisoheptadecanoyl-CoA + AMP + Diphosphate | cytosol | 6.2.1.3 | Vibrio_shilonii_AK1__.RAST.CDS.1682 or Vibrio_shilonii_AK1__.RAST.CDS.2771 or Vibrio_shilonii_AK1__.RAST.CDS.3028 or Vibrio_shilonii_AK1__.RAST.CDS.1445 | -
FACOALI14: fatty-acid--CoA ligase (ISO14) | ATP + CoA + Fatty acid (Iso-C14:0) <-> AMP + fa1coa,Iso-C14:0 CoA Isotetradecanoyl-CoA + Diphosphate | cytosol | 6.2.1.3 | Vibrio_shilonii_AK1__.RAST.CDS.2771 or Vibrio_shilonii_AK1__.RAST.CDS.3028 or Vibrio_shilonii_AK1__.RAST.CDS.1445 or Vibrio_shilonii_AK1__.RAST.CDS.1682 | -
FACOALI15: fatty-acid--CoA ligase (ISO15) | ATP + CoA + Fatty acid (Iso-C15:0) <-> AMP + fa3coa,Iso-C15:0 CoA Isopentadecanoyl-CoA + Diphosphate | cytosol | 6.2.1.3 | Vibrio_shilonii_AK1__.RAST.CDS.1682 or Vibrio_shilonii_AK1__.RAST.CDS.1445 or Vibrio_shilonii_AK1__.RAST.CDS.3028 or Vibrio_shilonii_AK1__.RAST.CDS.2771 | -
FACOALI16: fatty-acid--CoA ligase (ISO16) | ATP + CoA + Fatty acid (iso-C16:0) <-> AMP + fa6coa,Iso-C16:0 CoA Isohexadecanoyl-CoA + Diphosphate | cytosol | 6.2.1.3 | Vibrio_shilonii_AK1__.RAST.CDS.1682 or Vibrio_shilonii_AK1__.RAST.CDS.1445 or Vibrio_shilonii_AK1__.RAST.CDS.3028 or Vibrio_shilonii_AK1__.RAST.CDS.2771 | -
FACOALI17: fatty-acid--CoA ligase (ISO17) | ATP + CoA + Fatty acid (Iso-C17:0) <-> AMP + fa11coa, Iso-C17:0 CoA Isoheptadecanoyl-CoA + Diphosphate | cytosol | 6.2.1.3 | Vibrio_shilonii_AK1__.RAST.CDS.1682 or Vibrio_shilonii_AK1__.RAST.CDS.2771 or Vibrio_shilonii_AK1__.RAST.CDS.3028 or Vibrio_shilonii_AK1__.RAST.CDS.1445 | -
HACD1: 3-hydroxyacyl-CoA dehydrogenase (acetoacetyl-CoA) | Acetoacetyl-CoA + H+ + NADH <-> (S)-3-hydroxybutanoyl-CoA(4-) + NAD+ | cytosol | 1.1.1.35 | (Vibrio_shilonii_AK1__.RAST.CDS.1335 or Vibrio_shilonii_AK1__.RAST.CDS.1334) and (Vibrio_shilonii_AK1__.RAST.CDS.675 or Vibrio_shilonii_AK1__.RAST.CDS.4485) | -
HACD2: 3-hydroxyacyl-CoA dehydrogenase (3-oxohexanoyl-CoA) | 3-Oxohexanoyl-CoA + H+ + NADH <-> (S)-3-Hydroxyhexanoyl-CoA + NAD+ | cytosol | 1.1.1.35 | (Vibrio_shilonii_AK1__.RAST.CDS.4485 or Vibrio_shilonii_AK1__.RAST.CDS.675) and (Vibrio_shilonii_AK1__.RAST.CDS.1335 or Vibrio_shilonii_AK1__.RAST.CDS.1334) | -
HACD3: 3-hydroxyacyl-CoA dehydrogenase (3-oxooctanoyl-CoA) | 3-Oxooctanoyl-CoA + H+ + NADH <-> (S)-3-Hydroxyoctanoyl-CoA + NAD+ | cytosol | 1.1.1.35 | (Vibrio_shilonii_AK1__.RAST.CDS.1334 or Vibrio_shilonii_AK1__.RAST.CDS.1335) and (Vibrio_shilonii_AK1__.RAST.CDS.675 or Vibrio_shilonii_AK1__.RAST.CDS.4485) | -
ECOAH3: 3-hydroxyacyl-CoA dehydratase (3-hydroxyoctanoyl-CoA) | (S)-3-Hydroxyoctanoyl-CoA <-> H2O + trans-Oct-2-enoyl-CoA | cytosol | 4.2.1.17 | Vibrio_shilonii_AK1__.RAST.CDS.675 or Vibrio_shilonii_AK1__.RAST.CDS.4485 or Vibrio_shilonii_AK1__.RAST.CDS.4361 | -
ACOAD3rev: acyl-CoA dehydrogenase (octanoyl-CoA), reversed | H+ + NADH + trans-Oct-2-enoyl-CoA -> NAD+ + Octanoyl-CoA (n-C8:0CoA) | cytosol | 1.3.8.7, 1.3.8.8 | Vibrio_shilonii_AK1__.RAST.CDS.1036 | -
HACD4: 3-hydroxyacyl-CoA dehydrogenase (3-oxodecanoyl-CoA) | 3-Oxodecanoyl-CoA + H+ + NADH <-> (S)-3-Hydroxydecanoyl-CoA + NAD+ | cytosol | 1.1.1.35 | (Vibrio_shilonii_AK1__.RAST.CDS.4485 or Vibrio_shilonii_AK1__.RAST.CDS.675) and (Vibrio_shilonii_AK1__.RAST.CDS.1334 or Vibrio_shilonii_AK1__.RAST.CDS.1335) | -
ECOAH4: 3-hydroxyacyl-CoA dehydratase (3-hydroxydecanoyl-CoA) | (S)-3-Hydroxydecanoyl-CoA <-> trans-Dec-2-enoyl-CoA + H2O | cytosol | 4.2.1.17 | Vibrio_shilonii_AK1__.RAST.CDS.4361 or Vibrio_shilonii_AK1__.RAST.CDS.4485 or Vibrio_shilonii_AK1__.RAST.CDS.675 | -
ACOAD4rev: acyl-CoA dehydrogenase (decanoyl-CoA), reversed | trans-Dec-2-enoyl-CoA + H+ + NADH -> Decanoyl-CoA (n-C10:0CoA) + NAD+ | cytosol | 1.3.8.7, 1.3.8.8 | Vibrio_shilonii_AK1__.RAST.CDS.1036 | -
HACD5: 3-hydroxyacyl-CoA dehydrogenase (3-oxododecanoyl-CoA) | 3-Oxododecanoyl-CoA + H+ + NADH <-> (S)-3-Hydroxydodecanoyl-CoA + NAD+ | cytosol | 1.1.1.35 | (Vibrio_shilonii_AK1__.RAST.CDS.4485 or Vibrio_shilonii_AK1__.RAST.CDS.675) and (Vibrio_shilonii_AK1__.RAST.CDS.1335 or Vibrio_shilonii_AK1__.RAST.CDS.1334) | -
ECOAH5: 3-hydroxyacyl-CoA dehydratase (3-hydroxydodecanoyl-CoA) | (S)-3-Hydroxydodecanoyl-CoA <-> trans-Dodec-2-enoyl-CoA + H2O | cytosol | 4.2.1.17 | Vibrio_shilonii_AK1__.RAST.CDS.4361 or Vibrio_shilonii_AK1__.RAST.CDS.675 or Vibrio_shilonii_AK1__.RAST.CDS.4485 | -
ACOAD5rev: acyl-CoA dehydrogenase (dodecanoyl-CoA), reversed | trans-Dodec-2-enoyl-CoA + H+ + NADH -> Dodecanoyl-CoA (n-C12:0CoA) + NAD+ | cytosol | 1.3.8.7, 1.3.8.8 | Vibrio_shilonii_AK1__.RAST.CDS.1036 | -
HACD6: 3-hydroxyacyl-CoA dehydrogenase (3-oxotetradecanoyl-CoA) | 3-Oxotetradecanoyl-CoA + H+ + NADH <-> (S)-3-Hydroxytetradecanoyl-CoA + NAD+ | cytosol | 1.1.1.35 | (Vibrio_shilonii_AK1__.RAST.CDS.1334 or Vibrio_shilonii_AK1__.RAST.CDS.1335) and (Vibrio_shilonii_AK1__.RAST.CDS.675 or Vibrio_shilonii_AK1__.RAST.CDS.4485) | -
ECOAH6: 3-hydroxyacyl-CoA dehydratase (3-hydroxytetradecanoyl-CoA) | (S)-3-Hydroxytetradecanoyl-CoA <-> H2O + trans-Tetradec-2-enoyl-CoA | cytosol | 4.2.1.17 | Vibrio_shilonii_AK1__.RAST.CDS.4485 or Vibrio_shilonii_AK1__.RAST.CDS.675 or Vibrio_shilonii_AK1__.RAST.CDS.4361 | -
ACOAD6rev: acyl-CoA dehydrogenase (tetradecanoyl-CoA), reversed | H+ + NADH + trans-Tetradec-2-enoyl-CoA -> NAD+ + Tetradecanoyl-CoA (n-C14:0CoA) | cytosol | 1.3.8.7, 1.3.8.8 | Vibrio_shilonii_AK1__.RAST.CDS.1036 | -
HACD7: 3-hydroxyacyl-CoA dehydrogenase (3-oxohexadecanoyl-CoA) | 3-oxopalmitoyl-CoA(4-) + H+ + NADH <-> (S)-3-Hydroxyhexadecanoyl-CoA + NAD+ | cytosol | 1.1.1.35 | (Vibrio_shilonii_AK1__.RAST.CDS.1334 or Vibrio_shilonii_AK1__.RAST.CDS.1335) and (Vibrio_shilonii_AK1__.RAST.CDS.4485 or Vibrio_shilonii_AK1__.RAST.CDS.675) | -
ECOAH7: 3-hydroxyacyl-CoA dehydratase (3-hydroxyhexadecanoyl-CoA) | (S)-3-Hydroxyhexadecanoyl-CoA <-> H2O + trans-Hexadec-2-enoyl-CoA | cytosol | 4.2.1.17 | Vibrio_shilonii_AK1__.RAST.CDS.4361 or Vibrio_shilonii_AK1__.RAST.CDS.675 or Vibrio_shilonii_AK1__.RAST.CDS.4485 | -
ACOAD7i: acyl-CoA dehydrogenase (hexadecanoyl-CoA), irreversible | H+ + trans-Hexadec-2-enoyl-CoA + NADH -> NAD+ + Palmitoyl-CoA (n-C16:0CoA) | cytosol | 1.3.8.7, 1.3.8.8 | Vibrio_shilonii_AK1__.RAST.CDS.1036 | -
HADPCOADH3: 3-hydroxyadipyl-CoA dehydrogenase (NADH) | (3S)-3-Hydroxyadipyl-CoA + NAD+ -> H+ + NADH + 3-Oxoadipyl-CoA | cytosol | 1.1.1.35 | (Vibrio_shilonii_AK1__.RAST.CDS.1335 or Vibrio_shilonii_AK1__.RAST.CDS.1334) and (Vibrio_shilonii_AK1__.RAST.CDS.4485 or Vibrio_shilonii_AK1__.RAST.CDS.675) | -
3HAD10M12: 10-methyl-3-hydroxy-dodecanoyl-ACP hydro-lyase | 10-methyl-3-hydroxy-dodecanoyl-ACP -> 10-methyl-trans-dodec-2-enoyl-ACP + H2O | cytosol | 4.2.1.59 | - | -
EAR10M12: 10mtddec2eACP[c][e]:nad[c]P+ oxidoreductase (A-specific) | 10-methyl-trans-dodec-2-enoyl-ACP + H+ + NADPH -> 10-methyl-dodecanoyl-ACP + NADP+ | cytosol | 1.3.1.10 | - | -
3OAS10M12: 10-methyl-dodecanoyl-ACPmalonyl-[acyl-carrier-protein] C-acyltransferase (decarboxylating) | 10-methyl-dodecanoyl-ACP + H+ + Malonyl-[acyl-carrier protein] -> 12-methyl-3-oxo-tetra-decanoyl-ACP + acyl carrier protein + CO2 | cytosol | 2.3.1.41 | Vibrio_shilonii_AK1__.RAST.CDS.699 and (Vibrio_shilonii_AK1__.RAST.CDS.1769 or Vibrio_shilonii_AK1__.RAST.CDS.1494) | -
3OAR12M14: 12-methyl-3-oxo-tetra-decanoyl-ACPNADP+ oxidoreductase | 12-methyl-3-oxo-tetra-decanoyl-ACP + H+ + NADPH <-> 12-methyl-3-hydroxy-tetra-decanoyl-ACP + NADP+ | cytosol | 1.1.1.100 | Vibrio_shilonii_AK1__.RAST.CDS.2796 or Vibrio_shilonii_AK1__.RAST.CDS.4385 | -
3HAD12M14: 12-methyl-3-hydroxy-tetra-decanoyl-ACP hydro-lyase | 12-methyl-3-hydroxy-tetra-decanoyl-ACP -> 12-methyl-trans-tetra-dec-2-enoyl-ACP + H2O | cytosol | 4.2.1.59 | - | -
EAR12M14x: 12-methyl-trans-tetra-dec-2-enoyl-ACPNAD+ oxidoreductase (A-specific) | 12-methyl-trans-tetra-dec-2-enoyl-ACP + H+ + NADH -> 12-methyl-tetra-decanoyl-ACP + NAD+ | cytosol | 1.3.1.9 | - | -
3OAS12M14: 12-methyl-tetra-decanoyl-ACPmalonyl-[acyl-carrier-protein] C-acyltransferase (decarboxylating) | 12-methyl-tetra-decanoyl-ACP + H+ + Malonyl-[acyl-carrier protein] -> 14-methyl-3-oxo-hexa-decanoyl-ACP + acyl carrier protein + CO2 | cytosol | 2.3.1.41 | Vibrio_shilonii_AK1__.RAST.CDS.699 and (Vibrio_shilonii_AK1__.RAST.CDS.1769 or Vibrio_shilonii_AK1__.RAST.CDS.1494) | -
3OAR14M16: 14-methyl-3-oxo-hexa-decanoyl-ACPNADP+ oxidoreductase | 14-methyl-3-oxo-hexa-decanoyl-ACP + H+ + NADPH <-> 14-methyl-3-hydroxy-hexa-decanoyl-ACP + NADP+ | cytosol | 1.1.1.100 | Vibrio_shilonii_AK1__.RAST.CDS.2796 or Vibrio_shilonii_AK1__.RAST.CDS.4385 | -
3HAD14M16: 14-methyl-3-hydroxy-hexa-decanoyl-ACP hydro-lyase | 14-methyl-3-hydroxy-hexa-decanoyl-ACP -> 14-methyl-trans-hexa-dec-2-enoyl-ACP + H2O | cytosol | 4.2.1.59 | - | -
EAR14M16x: 14-methyl-trans-hexa-dec-2-enoyl-ACPNAD+ oxidoreductase (A-specific) | 14-methyl-trans-hexa-dec-2-enoyl-ACP + H+ + NADH -> 14-methyl-hexa-decanoyl-ACP + NAD+ | cytosol | 1.3.1.9 | - | -
FAS140ACPrev: Fatty-acyl-ACP synthase (n-C14:0ACP), reversed | acyl carrier protein + CO2 + H2O + Myristoyl-ACP (n-C14:0ACP) + 2 NADP+ -> Dodecanoyl-ACP (n-C12:0ACP) + 3 H+ + Malonyl-[acyl-carrier protein] + 2 NADPH | cytosol | - | - | -
3OAS140: 3-oxoacyl-[acyl-carrier-protein] synthase (n-C14:0) | Dodecanoyl-ACP (n-C12:0ACP) + H+ + Malonyl-[acyl-carrier protein] -> 3-Oxotetradecanoyl-[acyl-carrier protein] + acyl carrier protein + CO2 | cytosol | 2.3.1.41 | ((Vibrio_shilonii_AK1__.RAST.CDS.1494 or Vibrio_shilonii_AK1__.RAST.CDS.1769) and Vibrio_shilonii_AK1__.RAST.CDS.699) or Vibrio_shilonii_AK1__.RAST.CDS.3208 | -
3OAR140: 3-oxoacyl-[acyl-carrier-protein] reductase (n-C14:0) | 3-Oxotetradecanoyl-[acyl-carrier protein] + H+ + NADPH <-> (R)-3-Hydroxytetradecanoyl-[acyl-carrier protein] + NADP+ | cytosol | 1.1.1.100 | Vibrio_shilonii_AK1__.RAST.CDS.4385 or Vibrio_shilonii_AK1__.RAST.CDS.2796 | -
3OAS100: 3-oxoacyl-[acyl-carrier-protein] synthase (n-C10:0) | H+ + Malonyl-[acyl-carrier protein] + Octanoyl-ACP (n-C8:0ACP) -> 3-Oxodecanoyl-[acyl-carrier protein] + acyl carrier protein + CO2 | cytosol | 2.3.1.41 | ((Vibrio_shilonii_AK1__.RAST.CDS.1494 or Vibrio_shilonii_AK1__.RAST.CDS.1769) and Vibrio_shilonii_AK1__.RAST.CDS.699) or Vibrio_shilonii_AK1__.RAST.CDS.3208 | -
3OAR100: 3-oxoacyl-[acyl-carrier-protein] reductase (n-C10:0) | 3-Oxodecanoyl-[acyl-carrier protein] + H+ + NADPH <-> (R)-3-Hydroxydecanoyl-[acyl-carrier protein] + NADP+ | cytosol | 1.1.1.100 | Vibrio_shilonii_AK1__.RAST.CDS.4385 or Vibrio_shilonii_AK1__.RAST.CDS.2796 | -
3OAS10M11: 10-methyl-undecanoyl-ACPmalonyl-[acyl-carrier-protein] C-acyltransferase (decarboxylating) | 10-methyl-undecanoyl-ACP + H+ + Malonyl-[acyl-carrier protein] -> 12-methyl-3-oxo-tridecanoyl-ACP + acyl carrier protein + CO2 | cytosol | 2.3.1.41 | (Vibrio_shilonii_AK1__.RAST.CDS.1494 or Vibrio_shilonii_AK1__.RAST.CDS.1769) and Vibrio_shilonii_AK1__.RAST.CDS.699 | -
3OAR12M13: 12-methyl-3-oxo-tridecanoyl-ACPNADP+ oxidoreductase | 12-methyl-3-oxo-tridecanoyl-ACP + H+ + NADPH <-> 12-methyl-3-hydroxy-tridecanoyl-ACP + NADP+ | cytosol | 1.1.1.100 | Vibrio_shilonii_AK1__.RAST.CDS.2796 or Vibrio_shilonii_AK1__.RAST.CDS.4385 | -
3OAS11M12: 11-methyl-dodecanoyl-ACPmalonyl-[acyl-carrier-protein] C-acyltransferase (decarboxylating) | 11-methyl-dodecanoyl-ACP + H+ + Malonyl-[acyl-carrier protein] -> 13-methyl-3-oxo-tetra-decanoyl-ACP + acyl carrier protein + CO2 | cytosol | 2.3.1.41 | (Vibrio_shilonii_AK1__.RAST.CDS.1769 or Vibrio_shilonii_AK1__.RAST.CDS.1494) and Vibrio_shilonii_AK1__.RAST.CDS.699 | -
3OAR13M14: 13-methyl-3-oxo-tetra-decanoyl-ACPNADP+ oxidoreductase | 13-methyl-3-oxo-tetra-decanoyl-ACP + H+ + NADPH <-> 13-methyl-3-hydroxy-tetra-decanoyl-ACP + NADP+ | cytosol | 1.1.1.100 | Vibrio_shilonii_AK1__.RAST.CDS.4385 or Vibrio_shilonii_AK1__.RAST.CDS.2796 | -
3HAD13M14: 13-methyl-3-hydroxy-tetra-decanoyl-ACP hydro-lyase | 13-methyl-3-hydroxy-tetra-decanoyl-ACP -> 13-methyl-trans-tetra-dec-2-enoyl-ACP + H2O | cytosol | 4.2.1.59 | - | -
EAR13M14x: 13-methyl-trans-tetra-dec-2-enoyl-ACPNAD+ oxidoreductase (A-specific) | 13-methyl-trans-tetra-dec-2-enoyl-ACP + H+ + NADH -> 13-methyl-tetra-decanoyl-ACP + NAD+ | cytosol | 1.3.1.9 | - | -
3OAS13M14: 13-methyl-tetra-decanoyl-ACPmalonyl-[acyl-carrier-protein] C-acyltransferase (decarboxylating) | 13-methyl-tetra-decanoyl-ACP + H+ + Malonyl-[acyl-carrier protein] -> 15-methyl-3-oxo-hexa-decanoyl-ACP + acyl carrier protein + CO2 | cytosol | 2.3.1.41 | (Vibrio_shilonii_AK1__.RAST.CDS.1769 or Vibrio_shilonii_AK1__.RAST.CDS.1494) and Vibrio_shilonii_AK1__.RAST.CDS.699 | -
3OAR15M16: 15-methyl-3-oxo-hexa-decanoyl-ACPNADP+ oxidoreductase | 15-methyl-3-oxo-hexa-decanoyl-ACP + H+ + NADPH <-> 15-methyl-3-hydroxy-hexa-decanoyl-ACP + NADP+ | cytosol | 1.1.1.100 | Vibrio_shilonii_AK1__.RAST.CDS.4385 or Vibrio_shilonii_AK1__.RAST.CDS.2796 | -
3HAD15M16: 15-methyl-3-hydroxy-hexa-decanoyl-ACP hydro-lyase | 15-methyl-3-hydroxy-hexa-decanoyl-ACP -> 15-methyl-trans-hexa-dec-2-enoyl-ACP + H2O | cytosol | 4.2.1.59 | - | -
EAR15M16: 15mtpalm2eACP[c][e]:nad[c]P+ oxidoreductase (A-specific) | 15-methyl-trans-hexa-dec-2-enoyl-ACP + H+ + NADPH -> 15-methyl-hexa-decanoyl-ACP + NADP+ | cytosol | 1.3.1.10 | - | -
3OAS120: 3-oxoacyl-[acyl-carrier-protein] synthase (n-C12:0) | Decanoyl-ACP (n-C10:0ACP) + H+ + Malonyl-[acyl-carrier protein] -> 3-Oxododecanoyl-[acyl-carrier protein] + acyl carrier protein + CO2 | cytosol | 2.3.1.41 | (Vibrio_shilonii_AK1__.RAST.CDS.699 and (Vibrio_shilonii_AK1__.RAST.CDS.1494 or Vibrio_shilonii_AK1__.RAST.CDS.1769)) or Vibrio_shilonii_AK1__.RAST.CDS.3208 | -
3OAR120: 3-oxoacyl-[acyl-carrier-protein] reductase (n-C12:0) | 3-Oxododecanoyl-[acyl-carrier protein] + H+ + NADPH <-> (R)-3-Hydroxydodecanoyl-[acyl-carrier protein] + NADP+ | cytosol | 1.1.1.100 | Vibrio_shilonii_AK1__.RAST.CDS.2796 or Vibrio_shilonii_AK1__.RAST.CDS.4385 | -
3OAS12M13: 12-methyl-tridecanoyl-ACPmalonyl-[acyl-carrier-protein] C-acyltransferase (decarboxylating) | 12-methyl-tridecanoyl-ACP + H+ + Malonyl-[acyl-carrier protein] -> 14-methyl-3-oxo-pentadecanoyl-ACP + acyl carrier protein + CO2 | cytosol | 2.3.1.41 | (Vibrio_shilonii_AK1__.RAST.CDS.1494 or Vibrio_shilonii_AK1__.RAST.CDS.1769) and Vibrio_shilonii_AK1__.RAST.CDS.699 | -
3OAR14M15: 14-methyl-3-oxo-pentadecanoyl-ACPNADP+ oxidoreductase | 14-methyl-3-oxo-pentadecanoyl-ACP + H+ + NADPH <-> 14-methyl-3-hydroxy-pentadecanoyl-ACP + NADP+ | cytosol | 1.1.1.100 | Vibrio_shilonii_AK1__.RAST.CDS.4385 or Vibrio_shilonii_AK1__.RAST.CDS.2796 | -
3OAS160: 3-oxoacyl-[acyl-carrier-protein] synthase (n-C16:0) | H+ + Malonyl-[acyl-carrier protein] + Myristoyl-ACP (n-C14:0ACP) -> 3-Oxohexadecanoyl-[acyl-carrier protein] + acyl carrier protein + CO2 | cytosol | 2.3.1.41 | (Vibrio_shilonii_AK1__.RAST.CDS.699 and (Vibrio_shilonii_AK1__.RAST.CDS.1494 or Vibrio_shilonii_AK1__.RAST.CDS.1769)) or Vibrio_shilonii_AK1__.RAST.CDS.3208 | -
3OAR160: 3-oxoacyl-[acyl-carrier-protein] reductase (n-C16:0) | 3-Oxohexadecanoyl-[acyl-carrier protein] + H+ + NADPH <-> R-3-hydroxypalmitoyl-[acyl-carrier protein] + NADP+ | cytosol | 1.1.1.100 | Vibrio_shilonii_AK1__.RAST.CDS.2796 or Vibrio_shilonii_AK1__.RAST.CDS.4385 | -
3OAS180: 3-oxoacyl-[acyl-carrier-protein] synthase (n-C18:0) | H+ + Malonyl-[acyl-carrier protein] + Palmitoyl-ACP (n-C16:0ACP) -> 3-Oxooctadecanoyl-[acyl-carrier protein] + acyl carrier protein + CO2 | cytosol | 2.3.1.41 | (Vibrio_shilonii_AK1__.RAST.CDS.1494 or Vibrio_shilonii_AK1__.RAST.CDS.1769) and Vibrio_shilonii_AK1__.RAST.CDS.699 | -
3OAR180: 3-oxoacyl-[acyl-carrier-protein] reductase (n-C18:0) | 3-Oxooctadecanoyl-[acyl-carrier protein] + H+ + NADPH <-> (R)-3-Hydroxyoctadecanoyl-[acyl-carrier protein] + NADP+ | cytosol | 1.1.1.100 | Vibrio_shilonii_AK1__.RAST.CDS.2796 or Vibrio_shilonii_AK1__.RAST.CDS.4385 | -
3OAS2M3: 2-methylpropionyl-ACPmalonyl-[acyl-carrier-protein] C-acyltransferase (decarboxylating) | 2-methylpropionyl-ACP,isobutyryl-ACP + H+ + Malonyl-[acyl-carrier protein] -> 4-methyl-3-oxo-pentanoyl-ACP + acyl carrier protein + CO2 | cytosol | 2.3.1.41 | (Vibrio_shilonii_AK1__.RAST.CDS.1494 or Vibrio_shilonii_AK1__.RAST.CDS.1769) and Vibrio_shilonii_AK1__.RAST.CDS.699 | -
3OAR4M5: 4-methyl-3-oxo-pentanoyl-ACPNADP+ oxidoreductase | 4-methyl-3-oxo-pentanoyl-ACP + H+ + NADPH <-> 4-methyl-3-hydroxy-pentanoyl-ACP + NADP+ | cytosol | 1.1.1.100 | Vibrio_shilonii_AK1__.RAST.CDS.2796 or Vibrio_shilonii_AK1__.RAST.CDS.4385 | -
3OAS3M4: 3-methylbutanoyl-ACPmalonyl-[acyl-carrier-protein] C-acyltransferase (decarboxylating) | 3-methylbutanoyl-ACP,isovaleryl-ACP + H+ + Malonyl-[acyl-carrier protein] -> 5-methyl-3-oxo-hexanoyl-ACP + acyl carrier protein + CO2 | cytosol | 2.3.1.41 | (Vibrio_shilonii_AK1__.RAST.CDS.1494 or Vibrio_shilonii_AK1__.RAST.CDS.1769) and Vibrio_shilonii_AK1__.RAST.CDS.699 | -
3OAR5M6: 5-methyl-3-oxo-hexanoyl-ACPNADP+ oxidoreductase | 5-methyl-3-oxo-hexanoyl-ACP + H+ + NADPH <-> 5-methyl-3-hydroxy-hexanoyl-ACP + NADP+ | cytosol | 1.1.1.100 | Vibrio_shilonii_AK1__.RAST.CDS.2796 or Vibrio_shilonii_AK1__.RAST.CDS.4385 | -
3HAD5M6: 5-methyl-3-hydroxy-hexanoyl-ACP hydro-lyase | 5-methyl-3-hydroxy-hexanoyl-ACP -> 5-methyl-trans-hex-2-enoyl-ACP + H2O | cytosol | 4.2.1.59 | - | -
EAR5M6: 5mthex2eACP[c][e]:nad[c]P+ oxidoreductase (A-specific) | 5-methyl-trans-hex-2-enoyl-ACP + H+ + NADPH -> 5-methyl-hexanoyl-ACP + NADP+ | cytosol | 1.3.1.10 | - | -
3OAS5M6: 5-methyl-hexanoyl-ACPmalonyl-[acyl-carrier-protein] C-acyltransferase (decarboxylating) | 5-methyl-hexanoyl-ACP + H+ + Malonyl-[acyl-carrier protein] -> 7-methyl-3-oxo-octanoyl-ACP + acyl carrier protein + CO2 | cytosol | 2.3.1.41 | (Vibrio_shilonii_AK1__.RAST.CDS.1769 or Vibrio_shilonii_AK1__.RAST.CDS.1494) and Vibrio_shilonii_AK1__.RAST.CDS.699 | -
3OAR7M8: 7-methyl-3-oxo-octanoyl-ACPNADP+ oxidoreductase | 7-methyl-3-oxo-octanoyl-ACP + H+ + NADPH <-> 7-methyl-3-hydroxy-octanoyl-ACP + NADP+ | cytosol | 1.1.1.100 | Vibrio_shilonii_AK1__.RAST.CDS.4385 or Vibrio_shilonii_AK1__.RAST.CDS.2796 | -
3HAD7M8: 7-methyl-3-hydroxy-octanoyl-ACP hydro-lyase | 7-methyl-3-hydroxy-octanoyl-ACP -> 7-methyl-trans-oct-2-enoyl-ACP + H2O | cytosol | 4.2.1.59 | - | -
EAR7M8: 7mtoct2eACP[c][e]:nad[c]P+ oxidoreductase (A-specific) | 7-methyl-trans-oct-2-enoyl-ACP + H+ + NADPH -> 7-methyl-octanoyl-ACP + NADP+ | cytosol | 1.3.1.10 | - | -
3OAS7M8: 7-methyl-octanoyl-ACPmalonyl-[acyl-carrier-protein] C-acyltransferase (decarboxylating) | 7-methyl-octanoyl-ACP + H+ + Malonyl-[acyl-carrier protein] -> 9-methyl-3-oxo-decanoyl-ACP + acyl carrier protein + CO2 | cytosol | 2.3.1.41 | (Vibrio_shilonii_AK1__.RAST.CDS.1769 or Vibrio_shilonii_AK1__.RAST.CDS.1494) and Vibrio_shilonii_AK1__.RAST.CDS.699 | -
3OAR9M10: 9-methyl-3-oxo-decanoyl-ACPNADP+ oxidoreductase | 9-methyl-3-oxo-decanoyl-ACP + H+ + NADPH <-> 9-methyl-3-hydroxy-decanoyl-ACP + NADP+ | cytosol | 1.1.1.100 | Vibrio_shilonii_AK1__.RAST.CDS.2796 or Vibrio_shilonii_AK1__.RAST.CDS.4385 | -
3HAD9M10: 9-methyl-3-hydroxy-decanoyl-ACP hydro-lyase | 9-methyl-3-hydroxy-decanoyl-ACP -> 9-methyl-trans-dec-2-enoyl-ACP + H2O | cytosol | 4.2.1.59 | - | -
EAR9M10x: 9-methyl-trans-dec-2-enoyl-ACPNAD+ oxidoreductase (A-specific) | 9-methyl-trans-dec-2-enoyl-ACP + H+ + NADH -> 9-methyl-decanoyl-ACP + NAD+ | cytosol | 1.3.1.9 | - | -
3OAS9M10: 9-methyl-decanoyl-ACPmalonyl-[acyl-carrier-protein] C-acyltransferase (decarboxylating) | 9-methyl-decanoyl-ACP + H+ + Malonyl-[acyl-carrier protein] -> 11-methyl-3-oxo-dodecanoyl-ACP + acyl carrier protein + CO2 | cytosol | 2.3.1.41 | (Vibrio_shilonii_AK1__.RAST.CDS.1769 or Vibrio_shilonii_AK1__.RAST.CDS.1494) and Vibrio_shilonii_AK1__.RAST.CDS.699 | -
3OAR11M12: 11-methyl-3-oxo-dodecanoyl-ACPNADP+ oxidoreductase | 11-methyl-3-oxo-dodecanoyl-ACP + H+ + NADPH <-> 11-methyl-3-hydroxy-dodecanoyl-ACP + NADP+ | cytosol | 1.1.1.100 | Vibrio_shilonii_AK1__.RAST.CDS.4385 or Vibrio_shilonii_AK1__.RAST.CDS.2796 | -
3HAD11M12: 11-methyl-3-hydroxy-dodecanoyl-ACP hydro-lyase | 11-methyl-3-hydroxy-dodecanoyl-ACP -> 11-methyl-trans-dodec-2-enoyl-ACP + H2O | cytosol | 4.2.1.59 | - | -
EAR11M12x: 11-methyl-trans-dodec-2-enoyl-ACPNAD+ oxidoreductase (A-specific) | 11-methyl-trans-dodec-2-enoyl-ACP + H+ + NADH -> 11-methyl-dodecanoyl-ACP + NAD+ | cytosol | 1.3.1.9 | - | -
3OAS4M3O6: 4-methyl-3-oxo-hexanoyl-ACPmalonyl-[acyl-carrier-protein] C-acyltransferase (decarboxylating) | 2-methylbutanoyl-ACP,2-methylbutyryl-ACP + H+ + Malonyl-[acyl-carrier protein] -> 4-methyl-3-oxo-hexanoyl-ACP + acyl carrier protein + CO2 | cytosol | 2.3.1.41 | Vibrio_shilonii_AK1__.RAST.CDS.699 and (Vibrio_shilonii_AK1__.RAST.CDS.1769 or Vibrio_shilonii_AK1__.RAST.CDS.1494) | -
3OAR4M6: 4-methyl-3-oxo-hexanoyl-ACPNADP+ oxidoreductase | 4-methyl-3-oxo-hexanoyl-ACP + H+ + NADPH <-> 4-methyl-3-hydroxy-hexanoyl-ACP + NADP+ | cytosol | 1.1.1.100 | Vibrio_shilonii_AK1__.RAST.CDS.4385 or Vibrio_shilonii_AK1__.RAST.CDS.2796 | -
3HAD4M6: 4-methyl-3-hydroxy-hexanoyl-ACP hydro-lyase | 4-methyl-3-hydroxy-hexanoyl-ACP -> 4-methyl-trans-hex-2-enoyl-ACP + H2O | cytosol | 4.2.1.59 | - | -
EAR4M6: 4mthex2eACP[c][e]:nad[c]P+ oxidoreductase (A-specific) | 4-methyl-trans-hex-2-enoyl-ACP + H+ + NADPH -> 4-methyl-hexanoyl-ACP + NADP+ | cytosol | 1.3.1.10 | - | -
3OAS4M6: 4-methyl-hexanoyl-ACPmalonyl-[acyl-carrier-protein] C-acyltransferase (decarboxylating) | 4-methyl-hexanoyl-ACP + H+ + Malonyl-[acyl-carrier protein] -> 6-methyl-3-oxo-octanoyl-ACP + acyl carrier protein + CO2 | cytosol | 2.3.1.41 | (Vibrio_shilonii_AK1__.RAST.CDS.1769 or Vibrio_shilonii_AK1__.RAST.CDS.1494) and Vibrio_shilonii_AK1__.RAST.CDS.699 | -
3OAR6M8: 6-methyl-3-oxo-octanoyl-ACPNADP+ oxidoreductase | 6-methyl-3-oxo-octanoyl-ACP + H+ + NADPH <-> 6-methyl-3-hydroxy-octanoyl-ACP + NADP+ | cytosol | 1.1.1.100 | Vibrio_shilonii_AK1__.RAST.CDS.2796 or Vibrio_shilonii_AK1__.RAST.CDS.4385 | -
3HAD6M8: 6-methyl-3-hydroxy-octanoyl-ACP hydro-lyase | 6-methyl-3-hydroxy-octanoyl-ACP -> 6-methyl-trans-oct-2-enoyl-ACP + H2O | cytosol | 4.2.1.59 | - | -
EAR6M8x: 6-methyl-trans-oct-2-enoyl-ACPNAD+ oxidoreductase (A-specific) | 6-methyl-trans-oct-2-enoyl-ACP + H+ + NADH -> 6-methyl-octanoyl-ACP + NAD+ | cytosol | 1.3.1.9 | - | -
3OAS6M8: 6-methyl-octanoyl-ACPmalonyl-[acyl-carrier-protein] C-acyltransferase (decarboxylating) | 6-methyl-octanoyl-ACP + H+ + Malonyl-[acyl-carrier protein] -> 8-methyl-3-oxo-decanoyl-ACP + acyl carrier protein + CO2 | cytosol | 2.3.1.41 | Vibrio_shilonii_AK1__.RAST.CDS.699 and (Vibrio_shilonii_AK1__.RAST.CDS.1494 or Vibrio_shilonii_AK1__.RAST.CDS.1769) | -
3OAR8M10: 8-methyl-3-oxo-decanoyl-ACPNADP+ oxidoreductase | 8-methyl-3-oxo-decanoyl-ACP + H+ + NADPH <-> 8-methyl-3-hydroxy-decanoyl-ACP + NADP+ | cytosol | 1.1.1.100 | Vibrio_shilonii_AK1__.RAST.CDS.4385 or Vibrio_shilonii_AK1__.RAST.CDS.2796 | -
3HAD8M10: 8-methyl-3-hydroxy-decanoyl-ACP hydro-lyase | 8-methyl-3-hydroxy-decanoyl-ACP -> 8-methyl-trans-dec-2-enoyl-ACP + H2O | cytosol | 4.2.1.59 | - | -
EAR8M10x: 8-methyl-trans-dec-2-enoyl-ACPNAD+ oxidoreductase (A-specific) | 8-methyl-trans-dec-2-enoyl-ACP + H+ + NADH -> 8-methyl-decanoyl-ACP + NAD+ | cytosol | 1.3.1.9 | - | -
3OAS8M10: 8-methyl-decanoyl-ACPmalonyl-[acyl-carrier-protein] C-acyltransferase (decarboxylating) | 8-methyl-decanoyl-ACP + H+ + Malonyl-[acyl-carrier protein] -> 10-methyl-3-oxo-dodecanoyl-ACP + acyl carrier protein + CO2 | cytosol | 2.3.1.41 | Vibrio_shilonii_AK1__.RAST.CDS.699 and (Vibrio_shilonii_AK1__.RAST.CDS.1769 or Vibrio_shilonii_AK1__.RAST.CDS.1494) | -
3OAR10M12: 10-methyl-3-oxo-dodecanoyl-ACPNADP+ oxidoreductase | 10-methyl-3-oxo-dodecanoyl-ACP + H+ + NADPH <-> 10-methyl-3-hydroxy-dodecanoyl-ACP + NADP+ | cytosol | 1.1.1.100 | Vibrio_shilonii_AK1__.RAST.CDS.4385 or Vibrio_shilonii_AK1__.RAST.CDS.2796 | -
3OAS4M5: 4-methyl-pentanoyl-ACPmalonyl-[acyl-carrier-protein] C-acyltransferase (decarboxylating) | 4-methyl-pentanoyl-ACP + H+ + Malonyl-[acyl-carrier protein] -> 6-methyl-3-oxo-heptanoyl-ACP + acyl carrier protein + CO2 | cytosol | 2.3.1.41 | (Vibrio_shilonii_AK1__.RAST.CDS.1769 or Vibrio_shilonii_AK1__.RAST.CDS.1494) and Vibrio_shilonii_AK1__.RAST.CDS.699 | -
3OAR6M7: 6-methyl-3-oxo-heptanoyl-ACPNADP+ oxidoreductase | 6-methyl-3-oxo-heptanoyl-ACP + H+ + NADPH <-> 6-methyl-3-hydroxy-heptanoyl-ACP + NADP+ | cytosol | 1.1.1.100 | Vibrio_shilonii_AK1__.RAST.CDS.4385 or Vibrio_shilonii_AK1__.RAST.CDS.2796 | -
3OAS60: 3-oxoacyl-[acyl-carrier-protein] synthase (n-C6:0) | Butyryl-ACP (n-C4:0ACP) + H+ + Malonyl-[acyl-carrier protein] -> 3-Oxohexanoyl-[acyl-carrier protein] + acyl carrier protein + CO2 | cytosol | 2.3.1.41 | (Vibrio_shilonii_AK1__.RAST.CDS.699 and (Vibrio_shilonii_AK1__.RAST.CDS.1769 or Vibrio_shilonii_AK1__.RAST.CDS.1494)) or Vibrio_shilonii_AK1__.RAST.CDS.3208 | -
3OAR60: 3-oxoacyl-[acyl-carrier-protein] reductase (n-C6:0) | 3-Oxohexanoyl-[acyl-carrier protein] + H+ + NADPH <-> (R)-3-Hydroxyhexanoyl-[acyl-carrier protein] + NADP+ | cytosol | 1.1.1.100 | Vibrio_shilonii_AK1__.RAST.CDS.4385 or Vibrio_shilonii_AK1__.RAST.CDS.2796 | -
3OAS6M7: 6-methyl-heptanoyl-ACPmalonyl-[acyl-carrier-protein] C-acyltransferase (decarboxylating) | 6-methyl-heptanoyl-ACP + H+ + Malonyl-[acyl-carrier protein] -> 8-methyl-3-oxo-nonanoyl-ACP + acyl carrier protein + CO2 | cytosol | 2.3.1.41 | (Vibrio_shilonii_AK1__.RAST.CDS.1494 or Vibrio_shilonii_AK1__.RAST.CDS.1769) and Vibrio_shilonii_AK1__.RAST.CDS.699 | -
3OAR8M9: 8-methyl-3-oxo-nonanoyl-ACPNADP+ oxidoreductase | 8-methyl-3-oxo-nonanoyl-ACP + H+ + NADPH <-> 8-methyl-3-hydroxy-nonanoyl-ACP + NADP+ | cytosol | 1.1.1.100 | Vibrio_shilonii_AK1__.RAST.CDS.4385 or Vibrio_shilonii_AK1__.RAST.CDS.2796 | -
3OAS80: 3-oxoacyl-[acyl-carrier-protein] synthase (n-C8:0) | H+ + Hexanoyl-ACP (n-C6:0ACP) + Malonyl-[acyl-carrier protein] -> 3-Oxooctanoyl-[acyl-carrier protein] + acyl carrier protein + CO2 | cytosol | 2.3.1.41 | (Vibrio_shilonii_AK1__.RAST.CDS.699 and (Vibrio_shilonii_AK1__.RAST.CDS.1769 or Vibrio_shilonii_AK1__.RAST.CDS.1494)) or Vibrio_shilonii_AK1__.RAST.CDS.3208 | -
3OAR80: 3-oxoacyl-[acyl-carrier-protein] reductase (n-C8:0) | 3-Oxooctanoyl-[acyl-carrier protein] + H+ + NADPH <-> (R)-3-Hydroxyoctanoyl-[acyl-carrier protein] + NADP+ | cytosol | 1.1.1.100 | Vibrio_shilonii_AK1__.RAST.CDS.4385 or Vibrio_shilonii_AK1__.RAST.CDS.2796 | -
3OAS8M9: 8-methyl-nonanoyl-ACPmalonyl-[acyl-carrier-protein] C-acyltransferase (decarboxylating) | 8-methyl-nonanoyl-ACP + H+ + Malonyl-[acyl-carrier protein] -> 10-methyl-3-oxo-undecanoyl-ACP + acyl carrier protein + CO2 | cytosol | 2.3.1.41 | (Vibrio_shilonii_AK1__.RAST.CDS.1494 or Vibrio_shilonii_AK1__.RAST.CDS.1769) and Vibrio_shilonii_AK1__.RAST.CDS.699 | -
3OAR10M11: 10-methyl-3-oxo-undecanoyl-ACPNADP+ oxidoreductase | 10-methyl-3-oxo-undecanoyl-ACP + H+ + NADPH <-> 10-methyl-3-hydroxy-undecanoyl-ACP + NADP+ | cytosol | 1.1.1.100 | Vibrio_shilonii_AK1__.RAST.CDS.2796 or Vibrio_shilonii_AK1__.RAST.CDS.4385 | -
KAS14: beta-ketoacyl-ACP synthase | Acetyl-ACP + H+ + Malonyl-[acyl-carrier protein] -> acyl carrier protein + Acetoacetyl-ACP + CO2 | cytosol | 2.3.1.41 | ((Vibrio_shilonii_AK1__.RAST.CDS.1494 or Vibrio_shilonii_AK1__.RAST.CDS.1769) and Vibrio_shilonii_AK1__.RAST.CDS.699) or Vibrio_shilonii_AK1__.RAST.CDS.3208 | -
3OAR40: 3-oxoacyl-[acyl-carrier-protein] reductase (n-C4:0) | Acetoacetyl-ACP + H+ + NADPH <-> (3R)-3-Hydroxyacyl-[acyl-carrier protein] + NADP+ | cytosol | 1.1.1.100 | Vibrio_shilonii_AK1__.RAST.CDS.2796 or Vibrio_shilonii_AK1__.RAST.CDS.4385 | -

Genes: Vibrio_shilonii_AK1__.RAST.CDS.4385, Vibrio_shilonii_AK1__.RAST.CDS.2796, Vibrio_shilonii_AK1__.RAST.CDS.1494, Vibrio_shilonii_AK1__.RAST.CDS.1769, Vibrio_shilonii_AK1__.RAST.CDS.699, Vibrio_shilonii_AK1__.RAST.CDS.3208, Vibrio_shilonii_AK1__.RAST.CDS.1036, Vibrio_shilonii_AK1__.RAST.CDS.4485, Vibrio_shilonii_AK1__.RAST.CDS.675, Vibrio_shilonii_AK1__.RAST.CDS.4361, Vibrio_shilonii_AK1__.RAST.CDS.1335, Vibrio_shilonii_AK1__.RAST.CDS.1334, Vibrio_shilonii_AK1__.RAST.CDS.4389, Vibrio_shilonii_AK1__.RAST.CDS.2771, Vibrio_shilonii_AK1__.RAST.CDS.3028, Vibrio_shilonii_AK1__.RAST.CDS.1445, Vibrio_shilonii_AK1__.RAST.CDS.1682